# Penicillin and cephalosporin biosynthesis - Levilactobacillus koreensis
KEGG pathway lko00311
Organism: Levilactobacillus koreensis (Prokaryotes > Bacteria > Bacilli > Levilactobacillus)
Projected from a reference pathway through KEGG orthologs, so not all of it need apply to this organism.
Class: Metabolism > Biosynthesis of other secondary metabolites

## Reactions
- Penicillin => 6-Aminopenicillanate. Penicillin + H2O <=> Carboxylate + 6-Aminopenicillanate (R02170, EC 3.5.1.11). Catalysed by penicillin V amidase: ABN16_08360, ABN16_06680.
- Penicillin => Penicilloic acid. Penicillin + H2O <=> Penicilloic acid (R06363, EC 3.5.2.6). Catalysed by beta-lactamase class A: ABN16_06960, ABN16_03085.
